One subsystem of EMBL GEMs Pseudodonghicola xiamenensis DSM 18339, a genome-scale metabolic model of Pseudodonghicola xiamenensis DSM 18339: 11 reactions and 16 genes.
The model file names no subsystems; reactions are grouped by the subsystem or pathway that their identifiers have in BiGG, VMH, KEGG or MetaCyc, so a group may be only a fragment of its pathway.

1. Alanyl aminopeptidase (cys-gly), EC 3.4.13.18
   Cys-Gly + H2O -> L-Cysteine + Glycine  (cytosol)
   Genes: WP_028092083.1 or WP_028093658.1 or WP_028094844.1

2. Cysteine synthase  Thiosulfate, EC 2.5.1.47, 2.5.1.49, 4.2.99.8
   O-Acetyl-L-serine + Reduced thioredoxin + Thiosulfate <-> Acetate + L-Cysteine + H+ + Sulfite + Oxidized thioredoxin  (cytosol)
   Genes: WP_028093113.1

3. Sulfate adenyltransferase, EC 2.7.7.4
   ATP + GTP + H2O + Sulfate -> Adenosine 5'-phosphosulfate + GDP + Phosphate + Diphosphate  (cytosol)
   Genes: WP_028094072.1

4. Adenylyl-sulfate kinase, EC 2.7.1.25
   Adenosine 5'-phosphosulfate + ATP -> ADP + H+ + 3'-Phosphoadenylyl sulfate  (cytosol)
   Genes: WP_028091848.1

5. Phosphoadenylyl-sulfate reductase (thioredoxin), EC 1.8.4.8
   3'-Phosphoadenylyl sulfate + Reduced thioredoxin -> 2 H+ + Adenosine 3',5'-bisphosphate + Sulfite + Oxidized thioredoxin  (cytosol)
   Genes: WP_028092772.1 or WP_028093028.1 or WP_028094759.1

6. 3',5'-bisphosphate nucleotidase, EC 3.1.3.7
   H2O + Adenosine 3',5'-bisphosphate -> AMP + Phosphate  (cytosol)
   Genes: WP_028091928.1 or WP_028092697.1

7. Phosphoadenylyl-sulfate reductase (glutaredoxin), EC 1.8.4.8
   Glutaredoxin (reduced) + 3'-Phosphoadenylyl sulfate -> Glutaredoxin (oxidized) + 2 H+ + Adenosine 3',5'-bisphosphate + Sulfite  (cytosol)
   Genes: WP_028092718.1

8. Serine O-acetyltransferase, EC 2.3.1.30
   Acetyl-CoA + L-Serine <-> O-Acetyl-L-serine + CoA  (cytosol)
   Genes: WP_028093056.1

9. Cysteine synthase, EC 2.5.1.65
   O-Acetyl-L-serine + Hydrogen sulfide -> Acetate + L-Cysteine + H+  (cytosol)
   Genes: WP_028093040.1 or WP_028093113.1 or WP_028094152.1

10. Cysteine synthase, EC 2.5.1.47, 2.5.1.65
   O-Acetyl-L-serine + Hydrogen sulfide -> Acetate + L-Cysteine  (cytosol)
   Genes: WP_028093113.1

11. O-acetyl-L-serine sulfhydrylase, EC 2.5.1.47
   O-Acetyl-L-serine + Thiosulfate -> Acetate + S-Sulfo-L-cysteine  (cytosol)
   Genes: WP_028093113.1 or WP_084436987.1

Subsystem: Cysteine Metabolism